Tetrahydrofolate biosynthesis in Bodo saltans

Class: Cofactor biosynthesis. Proteins placed by automatic annotation (unreviewed entries).

Sub-pathway: 5,6,7,8-tetrahydrofolate from 7,8-dihydrofolate
Step 1 of 1: dihydrofolate reductase (EC 1.5.1.3); thymidylate synthase (EC 2.1.1.45). Genes: BSAL_26220 (A0A0S4JJI0)
  (6S)-5,6,7,8-tetrahydrofolate + NADP(+) = 7,8-dihydrofolate + NADPH + H(+) [RHEA:15009]
  dUMP + (6R)-5,10-methylene-5,6,7,8-tetrahydrofolate = 7,8-dihydrofolate + dTMP [RHEA:12104]
